L-asparagine biosynthesis in Exiguobacterium sp. AT1b

Class: Amino-acid biosynthesis. Proteins placed by automatic annotation (unreviewed entries).

Sub-pathway: L-asparagine from L-aspartate (ammonia route)
Step 1 of 1: aspartate--ammonia ligase (EC 6.3.1.1). Genes: asnA (EAT1b_2325, C4L2X3)
  L-aspartate + NH4(+) + ATP = L-asparagine + AMP + diphosphate + H(+) [RHEA:11372]
